Organism: Paenirhizobium naphthalenivorans. Proteins placed by automatic annotation (unreviewed entries).

Sub-pathway: sn-glycerol 3-phosphate from glycerol
Step 1 of 1: glycerol kinase (EC 2.7.1.30). Genes: glpK (RNA01_22280, A0A512HIL2)
  glycerol + ATP = sn-glycerol 3-phosphate + ADP + H(+) [RHEA:21644]

Pathway: glycerol degradation via glycerol kinase pathway (polyol metabolism) in Paenirhizobium naphthalenivorans.
